A KEGG organism pathway
Organism: Shewanella bicestrii (Prokaryotes > Bacteria > other Gammaproteobacteria > Shewanella)
The steps and any description are KEGG's general ones. This genome's genes are matched to them by orthology.

## Reactions
- Phosphatidylcholine <=> Arachidonate. Phosphatidylcholine + H2O <=> 1-Acyl-sn-glycero-3-phosphocholine + Arachidonate (R01317, EC 3.1.1.4). Catalysed by phospholipase A1/A2: CF168_16485.
- Leukotriene A4 => Leukotriene B4. Leukotriene A4 + H2O <=> Leukotriene B4 (R03057, EC 3.3.2.6). Catalysed by leukotriene-A4 hydrolase: CF168_06475, CF168_08625.

Name of this pathway: Arachidonic acid metabolism - Shewanella bicestrii
KEGG pathway sbj00590
Class: Metabolism > Lipid metabolism
